Organism: Acinetobacter larvae. Proteins placed by automatic annotation (unreviewed entries).

Member: 6-carboxytetrahydropterin synthase (EC 4.1.2.50). Genes: BFG52_06125 (A0A1B2LYG2)
  7,8-dihydroneopterin 3'-triphosphate + H2O = 6-carboxy-5,6,7,8-tetrahydropterin + triphosphate + acetaldehyde + 2 H(+) [RHEA:27966]
Member: 7-carboxy-7-deazaguanine synthase (EC 4.3.99.3). Genes: queE (BFG52_04435, A0A1B2LXR4)
  6-carboxy-5,6,7,8-tetrahydropterin + H(+) = 7-carboxy-7-carbaguanine + NH4(+) [RHEA:27974]
Member: 7-cyano-7-deazaguanine synthase (EC 6.3.4.20). Genes: queC (BFG52_04430, A0A1B2LXK0)
  7-carboxy-7-carbaguanine + NH4(+) + 2 ATP = 7-cyano-7-carbaguanine + 2 AMP + 2 diphosphate + 2 H(+) [RHEA:27982]

Pathway: 7-cyano-7-deazaguanine biosynthesis (purine metabolism) in Acinetobacter larvae.
